Protein glycosylation in Streptomyces pacificus

Class: Protein modification. Proteins placed by automatic annotation (unreviewed entries).

Other members. Genes: SCWH03_34590 (A0A6A0AXW4)
